Pathway: Propanoate metabolism - Aquirufa lenticrescens
KEGG pathway alen00640
Organism: Aquirufa lenticrescens (Prokaryotes > Bacteria > Bacteroidota > Aquirufa)
The steps and any description are KEGG's general ones. This genome's genes are matched to them by orthology.
Class: Metabolism > Carbohydrate metabolism

[Reactions]
  (Z)-But-2-ene-1,2,3-tricarboxylate <=> (2S,3R)-3-Hydroxybutane-1,2,3-tricarboxylate. (2S,3R)-3-Hydroxybutane-1,2,3-tricarboxylate <=> (Z)-But-2-ene-1,2,3-tricarboxylate + H2O (R04425, EC 4.2.1.99). Catalysed by aconitate hydratase A / 2-methylisocitrate dehydratase: G9X62_10105.
  Propanoyl-CoA <=> Propionyladenylate. Propionyladenylate + CoA <=> AMP + Propanoyl-CoA (R00926, EC 6.2.1.1). Catalysed by acetyl-CoA synthetase: acs (G9X62_08905).
  Propionyladenylate <=> Propanoate. ATP + Propanoate <=> Diphosphate + Propionyladenylate (R01354, EC 6.2.1.1). Catalysed by acetyl-CoA synthetase: acs.
  Enzyme N6-(dihydrolipoyl)lysine => Enzyme N6-(lipoyl)lysine. Enzyme N6-(dihydrolipoyl)lysine + NAD+ <=> Enzyme N6-(lipoyl)lysine + NADH + H+ (R07618, EC 1.8.1.4). Catalysed by dihydrolipoyl dehydrogenase: lpdA (G9X62_07225), lpdA (G9X62_08775).
  Acetyl-CoA => Malonyl-CoA. ATP + Acetyl-CoA + HCO3- <=> ADP + Orthophosphate + Malonyl-CoA (R00742, EC 6.4.1.2). Catalysed by acetyl-CoA carboxylase, biotin carboxylase subunit: accC (G9X62_02365); acetyl-CoA carboxylase carboxyl transferase subunit alpha: G9X62_10795; acetyl-CoA carboxylase carboxyl transferase subunit beta: G9X62_02225; acetyl-CoA carboxylase biotin carboxyl carrier protein: accB (G9X62_02370).
  Succinate <=> Succinyl-CoA. ATP + Succinate + CoA <=> ADP + Orthophosphate + Succinyl-CoA (R00405, EC 6.2.1.5). Catalysed by succinyl-CoA synthetase alpha subunit: sucD (G9X62_07820); succinyl-CoA synthetase beta subunit: sucC (G9X62_10565).

[Compounds on the reference map, across all species]
Acetyl-CoA; Oxaloacetate; Succinate; Thiamin diphosphate; Malonyl-CoA; Succinyl-CoA; beta-Alanine; Propanoyl-CoA; 2-Oxobutanoate; Glycerone phosphate; Propanoate; (S)-Lactate; 3-Oxopropanoate; (S)-Lactaldehyde; Propanal; Acrylic acid; Methylglyoxal; Propane-1,2-diol; (S)-Methylmalonyl-CoA; Propynoate; Lactoyl-CoA; Propenoyl-CoA; 3-Hydroxypropanoate; (R)-Methylmalonyl-CoA; Methylmalonate; 2-Methylcitrate; beta-Alanyl-CoA; Propanoyl phosphate; (Z)-But-2-ene-1,2,3-tricarboxylate; (2S,3R)-3-Hydroxybutane-1,2,3-tricarboxylate; Hydroxyacetone; 3-Hydroxypropionyl-CoA; Propane-1-ol; Propionyladenylate; 2-Hydroxybutanoic acid; 3-Oxopropionyl-CoA; (S)-Methylmalonate semialdehyde; Enzyme N6-(lipoyl)lysine; Enzyme N6-(dihydrolipoyl)lysine; 2-(alpha-Hydroxypropyl)thiamine diphosphate; Enzyme N6-(S-propyldihydrolipoyl)lysine; 2-Methyl-trans-aconitate

[Related pathways]
  Glycolysis / Gluconeogenesis; Citrate cycle (TCA cycle); Glycine, serine and threonine metabolism; Cysteine and methionine metabolism; Valine, leucine and isoleucine degradation; Pyruvate metabolism; C5-Branched dibasic acid metabolism; Pantothenate and CoA biosynthesis
